Organism: Rubrobacter xylanophilus. Proteins placed by automatic annotation (unreviewed entries).

Member: aconitate hydratase (EC 4.2.1.3). Genes: acnA (RxyAA322_29770, A0A510HQ30)
  citrate = D-threo-isocitrate [RHEA:10336]
Member: methylisocitrate lyase (EC 4.1.3.30). Genes: prpB (RxyAA322_16040, A0A510HID9)
  (2S,3R)-3-hydroxybutane-1,2,3-tricarboxylate = pyruvate + succinate [RHEA:16809]
Member: 3-isopropylmalate dehydratase (EC 4.2.1.33). Genes: leuC (RxyAA322_26590, A0A510HN47)
  (2R,3S)-3-isopropylmalate = (2S)-2-isopropylmalate [RHEA:32287]

Pathway: propanoate degradation (organic acid metabolism) in Rubrobacter xylanophilus.
